A KEGG organism pathway
Organism: Ekhidna algicida (Prokaryotes > Bacteria > Bacteroidota > Ekhidna)
Projected from a reference pathway through KEGG orthologs, so not all of it need apply to this organism.
Only part of this genome's gene assignments is listed here.

Genes
- ligD (ACL8WY_01190): bifunctional non-homologous end joining protein LigD [K01971; EC 6.5.1.1]

Name of this pathway: Non-homologous end-joining - Ekhidna algicida
KEGG pathway ealg03450
Class: Genetic Information Processing > Replication and repair
